One subsystem of Gut microbiome atlas model msp_1546, a genome-scale metabolic model of Muribaculaceae bacterium sp4 (metagenomic species pangenome msp_1546): 10 reactions.
The model file names no subsystems; reactions are grouped by the subsystem or pathway that their identifiers have in BiGG, VMH, KEGG or MetaCyc, so a group may be only a fragment of its pathway.

- 2,3-Dihydroxy-isovalerate => H2O + 3-Methyl-2-oxobutanoate in the cytosol. 2,3-Dihydroxy-3-methylbutanoate hydro-lyase (EC 4.2.1.9), no gene assigned.
- H2O + 3-Methyl-2-oxobutanoate + 5-10-Methylenetetrahydrofolate <=> Tetrahydrofolate + 2-Dehydropantoate in the cytosol. 5,10-Methylenetetrahydrofolate:3-methyl-2-oxobutanoate (EC 2.1.2.11), no gene assigned.
- ATP + Pantetheine => ADP + Phosphopantetheine in the cytosol. ATP:pantothenate 4'-phosphotransferase (EC 2.7.1.33, 2.7.1.34), no gene assigned.
- ATP + Phosphopantetheine <=> PPi + Dephospho-CoA in the cytosol. ATP:pantetheine-4'-phosphate adenylyltransferase (EC 2.7.7.3), no gene assigned.
- ATP + Dephospho-CoA => ADP + CoA in the cytosol. ATP:dephospho-CoA 3'-phosphotransferase (EC 2.7.1.24), no gene assigned.
- ATP + N-Pantothenoylcysteine <=> ADP + (R)-4'-Phosphopantothenoyl-L-cysteine in the cytosol. ATP:pantothenate 4'-phosphotransferase (EC 2.7.1.33), no gene assigned.
- H+ + (R)-4'-Phosphopantothenoyl-L-cysteine => CO2 + Phosphopantetheine in the cytosol. N-[(R)-4'-Phosphopantothenoyl]-L-cysteine carboxy-lyase (EC 4.1.1.36), no gene assigned.
- CoA + apo-ACP => Adenosine 3-5-bisphosphate + ACP in the cytosol. CoA:apo-[acyl-carrier-protein] pantetheinephosphotransferase (EC 2.7.8.7), no gene assigned.
- ATP + PAN => ADP + 4-phosphopantothenate in the cytosol. ATP:pantothenate 4'-phosphotransferase (EC 2.7.1.33), no gene assigned.
- CTP + L-Cysteine + 4-phosphopantothenate => PPi + CMP + (R)-4'-Phosphopantothenoyl-L-cysteine in the cytosol. phosphopantothenate-cysteine ligase (EC 6.3.2.5), no gene assigned.

Subsystem: Pantothenate and CoA biosynthesis